# Acinetobacter pittii WWTP

Carbohydrate-active enzymes of this genome, by CAZy family (locus or protein name [GenBank protein]).
Taxonomy ID: 48296
Lineage: cellular organisms; Bacteria; Pseudomonadati; Pseudomonadota; Gammaproteobacteria; Moraxellales; Moraxellaceae; Acinetobacter; Acinetobacter calcoaceticus/baumannii complex
Glycoside Hydrolases (GH) in 19 proteins; GlycosylTransferases (GT) in 23 proteins; Carbohydrate Esterases (CE) in 3 proteins; Carbohydrate-Binding Modules (CBM) in 4 proteins

GH3 (1): SJN48_17315 (NagZ) [XKX90153.1]
GH19 (1): SJN48_00605 [XKX90752.1]
GH23 (7): SJN48_04250 (YfhD) [XKX91412.1]; SJN48_18860 [XKX90442.1]; SJN48_06105 [XKX91758.1]; SJN48_20300 [XKX92618.1]; SJN48_02420 (SlT) [XKX92473.1]; SJN48_20405 [XKX92702.1]; SJN48_04235 [XKX91409.1]
GH23+CBM50+CBM50+CBM50+CBM50+CBM50+CBM50+CBM50+CBM50 (1): SJN48_14625 (MltD) [XKX89666.1]
GH24 (1): SJN48_07400 [XKX92002.1]
GH25 (1): SJN48_18805 (YegX) [XKX90431.1]
GH103 (2): SJN48_06000 (MltB) [XKX91737.1]; SJN48_19860 (MltB) [XKX90621.1]
GH108 (4): SJN48_06160 [XKX91769.1]; SJN48_13410 [XKX89440.1]; SJN48_11315 [XKX89040.1]; SJN48_08510 [XKX92212.1]
GT2 (6): SJN48_13755 [XKX89506.1]; SJN48_06970 (PgaC) [XKX91918.1]; SJN48_17215 [XKX90134.1]; SJN48_05265 (IcaA) [XKX91601.1]; SJN48_15215 (PgaC) [XKX89778.1]; SJN48_02900 (LpsC) [XKX91163.1]
GT4 (7): SJN48_19515 [XKX90560.1]; SJN48_17630 (LpsB) [XKX90214.1]; SJN48_04525 [XKX91462.1]; SJN48_19495 [XKX90556.1]; SJN48_02905 (LpsE) [XKX91164.1]; SJN48_16295 (TagE) [XKX89974.1]; SJN48_17305 [XKX92589.1]
GT19 (1): SJN48_10560 (LpxB) [XKX88897.1]
GT20 (1): SJN48_15945 (OtsA) [XKX89911.1]
GT25 (1): SJN48_02915 [XKX91166.1]
GT28 (1): SJN48_00745 (MurG) [XKX90780.1]
GT30 (1): SJN48_00865 (KdtA) [XKX90803.1]
GT51 (3): SJN48_14965 (MtgA) [XKX89731.1]; SJN48_01540 (PonA) [XKX90924.1]; SJN48_06315 (MrcB) [XKX91796.1]
GT119 (2): SJN48_18570 (FtsW) [XKX90385.1]; SJN48_06005 (RodA) [XKX91738.1]
CE4 (1): SJN48_00665 (PuuE) [XKX90764.1]
CE4+GH153 (1): SJN48_15220 (PgaB) [XKX89779.1]
CE11 (1): SJN48_00775 (LpxC) [XKX90786.1]
CBM50 (3): SJN48_18930 [XKX90450.1]; SJN48_05540 (NlpD) [XKX91653.1]; SJN48_15860 (LysM) [XKX89894.1]